TRNA-queuosine biosynthesis in Mesorhizobium metallidurans STM 2683

Class: tRNA modification. Proteins placed by automatic annotation (unreviewed entries).

Member: preQ1 synthase (EC 1.7.1.13). Genes: queF (MESS2_300016, M5EQB1)
  7-aminomethyl-7-carbaguanine + 2 NADP(+) = 7-cyano-7-carbaguanine + 2 NADPH + 3 H(+) [RHEA:13409]
Member: tRNA-guanosine(34) preQ1 transglycosylase (EC 2.4.2.29). Genes: tgt (MESS2_450088, M5EQK8)
  7-aminomethyl-7-carbaguanine + guanosine(34) in tRNA = 7-aminomethyl-7-carbaguanosine(34) in tRNA + guanine [RHEA:24104]
Member: S-adenosylmethionine:tRNA ribosyltransferase-isomerase (EC 2.4.99.17). Genes: queA (MESS2_450090, M5F5A9)
  7-aminomethyl-7-carbaguanosine(34) in tRNA + S-adenosyl-L-methionine = epoxyqueuosine(34) in tRNA + adenine + L-methionine + 2 H(+) [RHEA:32155]
Member: epoxyqueuosine reductase (EC 1.17.99.6). Genes: queG (MESS2_1220022, M5EIV0)
  epoxyqueuosine(34) in tRNA + AH2 = queuosine(34) in tRNA + A + H2O [RHEA:32159]
